Glycogen biosynthesis in Actinomadura chibensis

Class: Glycan biosynthesis. Proteins placed by automatic annotation (unreviewed entries).

Member: maltokinase (EC 2.7.1.175). Genes: FXF69_41600 (A0A5D0N0M7), FXF69_17300 (A0A5D0NRI1)
  D-maltose + ATP = alpha-maltose 1-phosphate + ADP + H(+) [RHEA:31915]
Other members. Genes: glgB (FXF69_17285, A0A5D0NR90)
